Organism: Danio rerio

Inferred computationally, by protein orthology, from the curated human pathway; names of forms and residue numbers follow that pathway's proteins.

Steps in order:

Step 1: FGFR2c binds to FGF
Reaction: HS [extracellular region] + 2 FGFR2c [plasma membrane] + 2 FGFR2c-binding FGFs [extracellular region] => FGFR2c homodimer bound to FGF [plasma membrane]
Positive regulators: HS [extracellular region]
Where:
  HS = heparan sulfate
  FGFR2c = any of FGFR2c long (fgfr2), FGFR2c short (fgfr2)
  FGFR2c-binding FGFs = any of FGF1 (fgf1a), FGF2(143-288), FGF4, FGF5-1, fgf8a, FGF16, FGF17-1, fgf18a, Homologues of FGF20, GalNAc-T178-FGF23(25-251)
  Homologues of FGF20 = any of fgf20b, fgf20a
  GalNAc-T178-FGF23(25-251): with O-(N-acetylamino)galactosyl-L-threonine at 178
  FGFR2c homodimer bound to FGF = any of FGFR2c long homodimer bound to FGF, FGFR2c short homodimer bound to FGF
  FGFR2c long homodimer bound to FGF = complex of HS, FGFR2c long homodimer, 2 FGFR2c-binding FGFs
  FGFR2c long homodimer = complex of 2 FGFR2c long (fgfr2)
  FGFR2c short homodimer bound to FGF = complex of FGFR2c short homodimer, HS, 2 FGFR2c-binding FGFs
  FGFR2c short homodimer = complex of 2 FGFR2c short (fgfr2)
PMID: 15863029, 16597617
Followed by: step 2

Step 2: Autocatalytic phosphorylation of FGFR2c
Reaction: FGFR2c homodimer bound to FGF [plasma membrane] + 16 ATP [cytosol] => Activated FGFR2c homodimer bound to FGF [plasma membrane] + 16 ADP [cytosol]
Catalyst: FGFR2c homodimer bound to FGF [plasma membrane], protein tyrosine kinase activity (EC 2.7.10.2)
Where:
  Activated FGFR2c homodimer bound to FGF = any of Activated FGFR2c long homodimer, Activated FGFR2c short homodimer bound to FGF
  Activated FGFR2c long homodimer = complex of HS, 2 p-8Y-FGFR2c long (fgfr2), 2 FGFR2c-binding FGFs
  p-8Y-FGFR2c long (fgfr2): with O4'-phospho-L-tyrosine at 466, O4'-phospho-L-tyrosine at 586, O4'-phospho-L-tyrosine at 588, O4'-phospho-L-tyrosine at 656, O4'-phospho-L-tyrosine at 657, O4'-phospho-L-tyrosine at 733, O4'-phospho-L-tyrosine at 769, O4'-phospho-L-tyrosine at 779
  Activated FGFR2c short homodimer bound to FGF = complex of HS, 2 p-8Y-FGFR2-5 (fgfr2), 2 FGFR2c-binding FGFs
  p-8Y-FGFR2-5 (fgfr2): with O4'-phospho-L-tyrosine at 464, O4'-phospho-L-tyrosine at 584, O4'-phospho-L-tyrosine at 586, O4'-phospho-L-tyrosine at 654, O4'-phospho-L-tyrosine at 655, O4'-phospho-L-tyrosine at 731, O4'-phospho-L-tyrosine at 767, O4'-phospho-L-tyrosine at 777
PMID: 11294897, 1656221, 8622701, 1379698, 1697263
Leads on, in another pathway, to: Activated FGFR2 binds PLCG1; Activated FGFR2 binds FRS3; Activated FGFR2 binds FRS2

Genes (12): fgf16, fgf17, fgf18a, fgf1a, fgf2, fgf20a, fgf20b, fgf23, fgf4, fgf5, fgf8a, fgfr2

These steps make up the pathway: FGFR2c ligand binding and activation
Reactome R-DRE-190375; GO: fibroblast growth factor receptor signaling pathway (GO:0008543)

Part of: FGFR2 ligand binding and activation

PMID: 16597617